# Photosynthesis > photophosphorylation > photosystem II > assembly and maintenance > CYP38 protein

Organism: Arabidopsis thaliana
Source: MapMan bin assignment (Mercator4 X4, Ensembl Plants 39)

Genes assigned to this bin (1):
- CYP38 (cyclophilin 38)

Identifier: 1.1.1.3.21
Parent bin: Photosynthesis > photophosphorylation > photosystem II > assembly and maintenance
